Organism: Streptomyces phyllanthi. Proteins placed by automatic annotation (unreviewed entries).

Sub-pathway: (S)-allantoin from urate
Step 1 of 3: factor independent urate hydroxylase (EC 1.7.3.3). Genes: pucL (FNH04_06895, A0A5N8W0G0)
  urate + O2 + H2O = 5-hydroxyisourate + H2O2 [RHEA:21368]

Pathway: urate degradation (purine metabolism) in Streptomyces phyllanthi.
